tRNA modification in Candidatus Peribacteria bacterium

Genome GCA_023038255.1 (Other_Bacteria); 19 of 67 orthologous groups present.

- DusA, tRNA-dihydrouridine synthase (COG0042; EC 1.3.1.91): K8942_04300 (UPA22244.1, 320 aa)
- MiaA, tRNA A37 N6-isopentenylltransferase MiaA (COG0324; EC 2.5.1.75): K8942_03590 (UPA22120.1, 320 aa)
- TsaB, tRNA A37 threonylcarbamoyladenosine modification protein TsaB (COG1214): K8942_00255 (UPA22634.1, 219 aa)
- TsaC, tRNA A37 threonylcarbamoyladenosine synthetase subunit TsaC/SUA5/YrdC (COG0009; EC 2.7.7.87): K8942_06095 (UPA22587.1, 201 aa)
- TsaD, tRNA A37 threonylcarbamoyltransferase TsaD (COG0533; EC 2.3.1.234): K8942_03950 (UPA23146.1, 342 aa)
- TsaE, tRNA A37 threonylcarbamoyladenosine biosynthesis protein TsaE (COG0802): K8942_03390 (UPA22084.1, 339 aa)
- Trm11, tRNA G10 N-methylase Trm11 (COG1041; EC 2.1.1.214): K8942_01690 (UPA22905.1, 404 aa)
- MnmA, tRNA U34 2-thiouridine synthase MnmA/TrmU, contains the PP-loop ATPase domain (COG0482; EC 2.8.1.13): K8942_02890 (UPA21991.1, 366 aa)
- PcnB, tRNA nucleotidyltransferase/poly(A) polymerase (COG0617; EC 2.7.7.72): K8942_03130 (UPA22035.1, 449 aa)
- QueA, S-adenosylmethionine:tRNA-ribosyltransferase-isomerase (queuine synthetase) (COG0809; EC 2.4.99.17): K8942_04630 (UPA22308.1, 345 aa)
- SpoU, tRNA G18 (ribose-2'-O)-methylase SpoU (COG0566; EC 2.1.1.34): K8942_03430 (UPA22091.1, 150 aa)
- RluF, tRNA(Tyr)-35 pseudouridylate synthase RluF (COG1187): K8942_00900 (UPA22754.1, 237 aa)
- Tgt, Queuine/archaeosine tRNA-ribosyltransferase (COG0343; EC 2.4.2.29): K8942_03605 (UPA22123.1, 364 aa)
- Trm4, tRNA-C34 or C48 C5-methylase Trm4/Trm9 (COG0144; EC:2.1.1.229;EC 2.1.1.-): K8942_02665 (UPA23092.1, 484 aa)
- TrmA, tRNA/tmRNA/rRNA uracil-C5-methylase, TrmA/RlmC/RlmD family (COG2265; EC 2.1.1.35;EC 2.1.1.189;EC 2.1.1.190): K8942_05120 (UPA22400.1, 482 aa)
- CmoM, tRNA-U34 5-carboxymethoxyuridine methylase CmoM (COG2227; EC:2.1.1.-): K8942_00595 (UPA22699.1, 217 aa), K8942_01005 (UPA22775.1, 296 aa), K8942_05515 (UPA22476.1, 419 aa)
- TapT, tRNA-U47 aminocarboxypropyltransferase TapT (COG1187; EC:2.5.1.25): K8942_00900 (UPA22754.1, 237 aa)
- TrmN6, tRNA1(Val) A37 N6-methylase TrmN6 (COG4123; EC 2.1.1.223): K8942_03075 (UPA22025.1, 519 aa)
- TruB, tRNA-U55 pseudouridine synthase TruB (COG0130; EC 5.4.99.25): K8942_03055 (UPA22022.1, 286 aa)
Not found in this genome: MiaB (COG0621), MiaE (COG4445), TcdA (COG1179), Bud32 (COG3642), Pcc1 (COG2892), TrmB (COG0220), TrmD (COG0336), MnmC (COG4121), MnmE (COG0486), MnmG (COG0445), QueC (COG0603), QueD (COG0720), QueE (COG0602), QueFC (COG0780), QueG (COG1600), CCA1 (COG1746), Cgi121 (COG1617), Gcd14 (COG2519), Pus10 (COG1258), SEN2 (COG1676), SelU (COG2603), TadA (COG0590), Tan1 (COG1818), Thg1 (COG4021), TiaS (COG1571), TilS (COG0037), TmcA (COG1444), TmcAL (COG1323), Trl1 (COG5324), Trm5 (COG2520), Trm7 (COG0293), TrmFO (COG1206), TrmJ (COG0565), Dcm (COG0270), CmoB (COG0500), TrmK (COG2384), TrmL (COG0219), TrmO (COG1720), TrmR (COG4122), TrmY (COG1901), Trm1 (COG1867), Trm10 (COG2419), Trm14 (COG0116), TruA (COG0101), TruD (COG0585), Tyw1 (COG0731), Tyw3 (COG1590),  (COG2117)
